A KEGG organism pathway
Organism: Lactiplantibacillus plantarum JDM1 (Prokaryotes > Bacteria > Bacilli > Lactiplantibacillus)
Genes are placed on KEGG's reference pathway by orthology. The organism may not use every step.

Genes:
  rpoB (JDM1_0842): DNA-directed RNA polymerase subunit beta [K03043; EC 2.7.7.6]
  rpoC (JDM1_0843): DNA-directed RNA polymerase subunit beta' [K03046; EC 2.7.7.6]
  rpoA (JDM1_0876): DNA-directed RNA polymerase subunit alpha [K03040; EC 2.7.7.6]
  rpoZ (JDM1_1353): DNA-directed RNA polymerase, omega subunit [K03060; EC 2.7.7.6]
  rpoE (JDM1_0404): DNA-directed RNA polymerase subunit delta [K03048]

This pathway is RNA polymerase - Lactiplantibacillus plantarum JDM1.
KEGG pathway lpj03020
Class: Genetic Information Processing > Transcription
